Thbs2
Organism: Rattus norvegicus

Receptors in cell-cell communication lists:
- Cd36 (Platelet glycoprotein 4): listed by ConnectomeDB2025; inferred from the human pair; PMID 20714802
- Itga4: listed by ConnectomeDB2025; inferred from the human pair; PMID 14699013
- Itga6: listed by ConnectomeDB2025; inferred from the human pair; PMID 12909644
- Itgb1 (Integrin beta-1): listed by ConnectomeDB2025; inferred from the human pair; PMID 12909644, 14699013